Pathway: Taurine and hypotaurine metabolism - Erwinia sorbitola
KEGG pathway erwi00430
Organism: Erwinia sorbitola (Prokaryotes > Bacteria > Enterobacteria > Erwinia)
Projected from a reference pathway through KEGG orthologs, so not all of it need apply to this organism.
Class: Metabolism > Metabolism of other amino acids

Phosphate acetyltransferase-acetate kinase pathway, acetyl-CoA => acetate (module M00579, complete in this genome):
1) Acetyl-CoA <=> Acetyl phosphate. Acetyl-CoA + Orthophosphate <=> CoA + Acetyl phosphate (R00230, EC 2.3.1.8). Catalysed by phosphate acetyltransferase: GN242_06330; putative phosphotransacetylase: pduL (GN242_15615).
2) Acetyl phosphate <=> Acetate. ATP + Acetate <=> ADP + Acetyl phosphate (R00315, EC 2.7.2.1). Catalysed by acetate kinase: GN242_06335.

Further reactions:
* Taurine => 5-L-Glutamyl-taurine. (5-L-Glutamyl)-peptide + Taurine <=> Peptide + 5-L-Glutamyl-taurine (R01687, EC 2.3.2.2). Catalysed by gamma-glutamyltranspeptidase / glutathione hydrolase: GN242_01335.
* Taurine => Aminoacetaldehyde + Sulfite. Taurine + 2-Oxoglutarate + Oxygen <=> Sulfite + Aminoacetaldehyde + Succinate + CO2 (R05320, EC 1.14.11.17). Catalysed by taurine dioxygenase: tauD (GN242_01675).

Modules complete in this genome:
* Phosphate acetyltransferase-acetate kinase pathway, acetyl-CoA => acetate (M00579)
